D-glycero-D-manno-heptose 7-phosphate biosynthesis in Pelotomaculum propionicicum

Class: Carbohydrate biosynthesis. Proteins placed by automatic annotation (unreviewed entries).

Sub-pathway: D-glycero-alpha-D-manno-heptose 7-phosphate and D-glycero-beta-D-manno-heptose 7-phosphate from sedoheptulose 7-phosphate
Step 1 of 1: D-sedoheptulose-7-phosphate isomerase (EC 5.3.1.28). Genes: gmhA (Pmgp_03079, A0A4Y7RKM4)
  2 D-sedoheptulose 7-phosphate = D-glycero-alpha-D-manno-heptose 7-phosphate + D-glycero-beta-D-manno-heptose 7-phosphate [RHEA:27489]
